One subsystem of phaeogem Chrysoparadoxa australica, a genome-scale metabolic model of Chrysoparadoxa australica: 4 reactions and 12 genes.

1. Palmitoyl-CoA:L-serine C-palmitoyltransferase (decarboxylating)
   palmitoyl-CoA + L-serine + H+ => 3-dehydrosphinganine + CO2 + CoA  (cytosol)
   Genes: (C_australica_Contig_255_12_1) or (C_australica_Contig_1071_8_1) or (C_australica_Contig_739_13_1) or (C_australica_Contig_3824_1_1)

2. Sphinganine:NADP+ 3-oxidoreductase
   3-dehydrosphinganine + NADPH + H+ => sphinganine + NADP+  (cytosol)
   Genes: (C_australica_Contig_304_8_4) or (C_australica_Contig_1154_4_1)

3. RXN-7792
   an acyl-CoA + sphinganine => H+ + a dihydroceramide + CoA  (cytosol)
   Genes: (C_australica_Contig_363_2_1 and C_australica_Contig_44_17_1) or (C_australica_Contig_14_2_6)

4. RXN-16332
   a dihydroceramide + dioxygen + 2 a ferrocytochrome b5 + 2 H+ => a sphingosine ceramide + 2 a ferricytochrome b5 + 2 H2O  (cytosol)
   Genes: (C_australica_Contig_2497_3_1 and C_australica_Contig_1087_4_1) or (C_australica_Contig_1228_1_2)

Subsystem: ceramide de novo biosynthesis